L484_024015 targets
Morus notabilis, PlantRegMap

Method: promoter motif matches that lie in conserved elements or pass the FunTFBS conservation filter

Targets with a functional binding site (FunTFBS) (487):
L484_001547, L484_012487, L484_024874, L484_023356, L484_014821, L484_008681, L484_018723, L484_022355, L484_017240, L484_000706, L484_007231, L484_025449, L484_008331, L484_008582, L484_024401, L484_002337, L484_024067, L484_009555, L484_027334, L484_024142, L484_012829, L484_018370, L484_014958, L484_005898, L484_009682,
L484_024151, L484_002581, L484_018405, L484_002010, L484_013181, L484_024999, L484_014314, L484_022171, L484_013775, L484_017858, L484_004916, L484_006799, L484_020287, L484_025435, L484_015461, L484_026409, L484_022156, L484_021576, L484_017862, L484_004426, L484_012099, L484_019946, L484_003102, L484_012390, L484_005519,
L484_008834, L484_010969, L484_013718, L484_005169, L484_002854, L484_024534, L484_001351, L484_025836, L484_005137, L484_016180, L484_014096, L484_021959, L484_009132, L484_015572, L484_027350, L484_014778, L484_016413, L484_003213, L484_006996, L484_011311, L484_015178, L484_015149, L484_022386, L484_007573, L484_011781,
L484_022585, L484_001909, L484_013139, L484_021840, L484_013350, L484_004643, L484_026628, L484_020372, L484_025942, L484_011664, L484_008628, L484_005698, L484_009127, L484_022414, L484_004272, L484_003698, L484_018772, L484_005136, L484_001920, L484_023392, L484_016256, L484_016477, L484_011891, L484_004544, L484_008028,
L484_016762, L484_018444, L484_011989, L484_003781, L484_001588, L484_022402, L484_004422, L484_012581, L484_024479, L484_020223, L484_008091, L484_004133, L484_019980, L484_004036, L484_019446, L484_026272, L484_027457, L484_000681, L484_003462, L484_003065, L484_012708, L484_005389, L484_022935, L484_015294, L484_005234,
L484_027324, L484_001931, L484_023686, L484_020636, L484_016656, L484_001690, L484_010438, L484_001949, L484_009780, L484_023603, L484_020602, L484_010089, L484_018360, L484_003557, L484_015376, L484_008339, L484_015879, L484_021067, L484_002723, L484_017122, L484_023965, L484_014377, L484_003403, L484_013607, L484_020066,
L484_025292, Receptor-like, L484_016204, L484_006559, L484_005732, L484_001336, L484_003720, L484_010430, L484_010340, L484_005354, L484_027028, L484_022926, L484_008306, L484_004823, L484_020265, L484_013569, L484_009456, L484_007188, L484_001692, L484_002530, L484_010352, L484_016716, L484_009266, L484_016594, L484_008033,
L484_007235, L484_003090, L484_009090, L484_021121, L484_007175, L484_003045, L484_027321, CTD, L484_010037, L484_011430, L484_010357, L484_017734, L484_026917, L484_027012, L484_003684, L484_020222, L484_012657, L484_021955, L484_009089, L484_020415, L484_023516, L484_020440, L484_013016, L484_020507, L484_010253,
L484_024625, L484_002407, L484_010853, L484_023141, L484_004546, L484_005537, L484_016797, L484_002504, L484_021589, Flavin-containing, L484_002543, L484_027813, L484_026062, L484_011199, L484_024460, L484_011069, L484_012343, L484_011217, L484_005207, L484_025759, L484_024828, L484_020732, L484_020422, L484_027404, L484_027299,
L484_024659, L484_008462, L484_019247, L484_000870, L484_008355, L484_027254, L484_001702, L484_005572, L484_024972, L484_005208, L484_003201, L484_025794, L484_027065, L484_024146, L484_024883, L484_019764, L484_018740, L484_022467, L484_025637, L484_011350, L484_009109, L484_021962, L484_020232, L484_027531, L484_020515,
L484_024646, L484_007664, L484_007911, L484_023158, L484_001066, L484_006164, L484_001538, L484_020953, L484_026802, L484_023456, L484_014971, L484_019751, L484_018433, L484_004313, L484_017970, L484_017081, L484_027679, L484_024086, L484_027548, L484_018257, L484_014820, L484_015702, L484_018687, L484_026061, L484_010059,
L484_013452, L484_013464, L484_007675, L484_004699, L484_014809, L484_018221, L484_016433, L484_001609, L484_012251, L484_017268, L484_007950, L484_012278, L484_001091, L484_002471, L484_002931, L484_017721, L484_001658, L484_025758, L484_013774, L484_009893, L484_015449, L484_015075, L484_027450, L484_019822, L484_021203,
L484_025737, L484_018273, L484_006906, L484_024944, L484_005259, L484_007752, L484_026341, L484_024741, L484_008219, L484_019027, L484_008098, L484_026363, L484_015203, L484_017176, L484_011360, L484_007994, L484_011677, L484_028086, L484_018625, L484_015072, L484_001659, L484_016958, L484_025289, L484_010318, L484_005145,
L484_020355, L484_002642, L484_001551, L484_018887, L484_017078, L484_014910, L484_017264, L484_016311, L484_009822, L484_002904, L484_025732, L484_004048, L484_020454, L484_008236, L484_006688, L484_005636, L484_027767, L484_027826, L484_007272, L484_012914, L484_003437, L484_019532, L484_022678, L484_004652, L484_007653,
L484_011268, L484_021311, L484_003725, L484_027496, L484_001353, L484_002240, L484_004381, L484_021504, L484_021000, L484_021365, CDPK-related, L484_006813, L484_011864, L484_026674, L484_012199, L484_007218, L484_009860, L484_012945, L484_020442, L484_003175, L484_021682, L484_010403, L484_002336, L484_025580, L484_002688,
L484_002881, L484_007459, L484_006755, L484_013957, L484_002888, L484_026624, L484_024827, L484_011696, L484_005437, L484_009170, L484_019521, L484_018458, L484_003723, L484_022621, L484_024714, L484_004460, L484_003212, L484_020016, L484_021809, L484_022164, L484_017502, L484_001257, L484_019942, L484_024661, L484_010897,
L484_011494, L484_026066, L484_011749, L484_014124, L484_010813, L484_017885, L484_020549, L484_004149, L484_014306, L484_022519, L484_022701, L484_017085, L484_008161, L484_010965, L484_013956, L484_009131, L484_007222, L484_019613, L484_025002, L484_025004, MATE, L484_002542, L484_012159, L484_019788, L484_010508,
L484_009393, L484_026038, L484_001933, L484_019765, L484_019844, L484_008224, L484_016022, L484_027522, L484_000812, L484_023168, L484_001090, L484_012944, L484_005707, L484_001456, L484_005706, L484_012556, L484_023545, L484_024240, L484_007187, L484_002651, L484_017320, L484_002755, L484_003734, L484_026085, L484_008954,
L484_022750, L484_013608, L484_013881, L484_026367, L484_015489, L484_012470, L484_003142, L484_016451, L484_019772, hypothetical, L484_020731, L484_005036, L484_018677, L484_018996, L484_006401, L484_025013, L484_002593, L484_010142, L484_022799, L484_002424, L484_023232, L484_014057, L484_026334, L484_017767, L484_019866,
L484_014748, L484_022964, L484_016499, L484_001590, L484_020675, L484_025691, L484_001701, L484_002636, L484_002011, L484_018520, L484_025477, L484_003617

Targets with a motif in a conserved element (1504):
Aquaporin, Hydroxycinnamoyl-Coenzyme, L484_000651, L484_000754, L484_000784, L484_000786, L484_000808, L484_000818, L484_000827, L484_000830, L484_000843, L484_000914, L484_000918, L484_001001, L484_001043, L484_001060, L484_001081, L484_001086, L484_001111, L484_001164, L484_001165, L484_001199, L484_001222, L484_001229, L484_001240,
L484_001285, L484_001330, L484_001331, L484_001395, L484_001468, L484_001498, L484_001569, L484_001630, L484_001631, L484_001632, L484_001636, L484_001677, L484_001678, L484_001713, L484_001721, L484_001722, L484_001731, L484_001740, L484_001746, L484_001758, L484_001776, L484_001777, L484_001851, L484_001863, L484_001866,
L484_001883, L484_001886, L484_001890, L484_001891, L484_001892, L484_001906, L484_001912, L484_001926, L484_001930, L484_001945, L484_001947, L484_001967, L484_001994, L484_002015, L484_002027, L484_002046, L484_002049, L484_002064, L484_002186, L484_002208, L484_002221, L484_002222, L484_002225, L484_002226, L484_002253,
L484_002260, L484_002274, L484_002277, L484_002285, L484_002292, L484_002311, L484_002327, L484_002350, L484_002379, L484_002382, L484_002390, L484_002396, L484_002401, L484_002404, L484_002415, L484_002439, L484_002449, L484_002465, L484_002469, L484_002474, L484_002590, L484_002597, L484_002600, L484_002610, L484_002619,
L484_002681, L484_002689, L484_002704, L484_002728, L484_002741, L484_002756, L484_002791, L484_002815, L484_002832, L484_002853, L484_002857, L484_002890, L484_002891, L484_002901, L484_002922, L484_002924, L484_002928, L484_002986, L484_002999, L484_003001, L484_003010, L484_003013, L484_003042, L484_003064, L484_003089,
L484_003121, L484_003174, L484_003244, L484_003246, L484_003258, L484_003275, L484_003276, L484_003287, L484_003317, L484_003327, L484_003329, L484_003360, L484_003377, L484_003379, L484_003384, L484_003412, L484_003440, L484_003446, L484_003449, L484_003451, L484_003458, L484_003461, L484_003536, L484_003546, L484_003547,
L484_003569, L484_003571, L484_003618, L484_003680, L484_003718, L484_003738, L484_003739, L484_003747, L484_003761, L484_003769, L484_003806, L484_003809, L484_003820, L484_003821, L484_003831, L484_003849, L484_003915, L484_003929, L484_003956, L484_003960, L484_003965, L484_003974, L484_003986, L484_004034, L484_004069,
L484_004090, L484_004138, L484_004145, L484_004162, L484_004193, L484_004220, L484_004230, L484_004264, L484_004279, L484_004281, L484_004321, L484_004325, L484_004326, L484_004347, L484_004349, L484_004350, L484_004393, L484_004425, L484_004435, L484_004439, L484_004443, L484_004465, L484_004484, L484_004497, L484_004515,
L484_004547, L484_004617, L484_004618, L484_004655, L484_004660, L484_004664, L484_004675, L484_004738, L484_004803, L484_004819, L484_004826, L484_004828, L484_004852, L484_004853, L484_004859, L484_004891, L484_004893, L484_004927, L484_004933, L484_004946, L484_004971, L484_004976, L484_004986, L484_004995, L484_005027,
L484_005058, L484_005082, L484_005098, L484_005120, L484_005141, L484_005164, L484_005198, L484_005210, L484_005213, L484_005229, L484_005236, L484_005243, L484_005255, L484_005271, L484_005272, L484_005280, L484_005286, L484_005290, L484_005297, L484_005308, L484_005309, L484_005321, L484_005325, L484_005330, L484_005350,
L484_005381, L484_005386, L484_005392, L484_005425, L484_005444, L484_005470, L484_005504, L484_005506, L484_005541, L484_005552, L484_005557, L484_005558, L484_005563, L484_005567, L484_005582, L484_005583, L484_005600, L484_005632, L484_005637, L484_005666, L484_005683, L484_005684, L484_005722, L484_005755, L484_005764,
L484_005773, L484_005776, L484_005779, L484_005799, L484_005805, L484_005807, L484_005849, L484_005857, L484_005874, L484_005881, L484_005900, L484_005913, L484_005927, L484_005931, L484_005965, L484_005972, L484_005973, L484_005995, L484_006010, L484_006014, L484_006047, L484_006053, L484_006055, L484_006102, L484_006138,
L484_006152, L484_006184, L484_006189, L484_006217, L484_006269, L484_006389, L484_006438, L484_006441, L484_006454, L484_006490, L484_006495, L484_006496, L484_006499, L484_006546, L484_006579, L484_006584, L484_006603, L484_006610, L484_006623, L484_006626, L484_006627, L484_006651, L484_006666, L484_006667, L484_006669,
L484_006678, L484_006680, L484_006686, L484_006696, L484_006701, L484_006744, L484_006785, L484_006790, L484_006832, L484_006845, L484_006847, L484_006851, L484_006908, L484_006972, L484_006986, L484_006999, L484_007021, L484_007030, L484_007037, L484_007038, L484_007083, L484_007085, L484_007088, L484_007123, L484_007152,
L484_007155, L484_007156, L484_007162, L484_007196, L484_007197, L484_007204, L484_007210, L484_007257, L484_007273, L484_007277, L484_007306, L484_007315, L484_007334, L484_007335, L484_007339, L484_007351, L484_007352, L484_007376, L484_007397, L484_007402, L484_007410, L484_007411, L484_007440, L484_007467, L484_007470,
L484_007475, L484_007477, L484_007491, L484_007492, L484_007504, L484_007531, L484_007532, L484_007535, L484_007538, L484_007559, L484_007586, L484_007590, L484_007641, L484_007649, L484_007651, L484_007660, L484_007677, L484_007678, L484_007682, L484_007685, L484_007698, L484_007712, L484_007719, L484_007729, L484_007738,
L484_007757, L484_007762, L484_007784, L484_007790, L484_007799, L484_007823, L484_007826, L484_007843, L484_007852, L484_007868, L484_007872, L484_007880, L484_007908, L484_007909, L484_007922, L484_007966, L484_007993, L484_008001, L484_008011, L484_008019, L484_008029, L484_008056, L484_008063, L484_008100, L484_008107,
L484_008115, L484_008140, L484_008165, L484_008175, L484_008204, L484_008241, L484_008293, L484_008295, L484_008304, L484_008346, L484_008360, L484_008362, L484_008370, L484_008382, L484_008413, L484_008420, L484_008457, L484_008460, L484_008500, L484_008508, L484_008510, L484_008517, L484_008581, L484_008626, L484_008658,
L484_008683, L484_008689, L484_008699, L484_008714, L484_008728, L484_008749, L484_008790, L484_008795, L484_008798, L484_008827, L484_008829, L484_008845, L484_008863, L484_008875, L484_008895, L484_008907, L484_008908, L484_008921, L484_008927, L484_008929, L484_008936, L484_008938, L484_008946, L484_008985, L484_008990,
L484_008997, L484_009010, L484_009041, L484_009130, L484_009133, L484_009147, L484_009151, L484_009174, L484_009191, L484_009208, L484_009209, L484_009210, L484_009214, L484_009272, L484_009281, L484_009294, L484_009305, L484_009357, L484_009375, L484_009380, L484_009418, L484_009422, L484_009438, L484_009442, L484_009443,
L484_009474, L484_009488, L484_009536, L484_009552, L484_009567, L484_009576, L484_009600, L484_009601, L484_009607, L484_009610, L484_009625, L484_009727, L484_009729, L484_009734, L484_009749, L484_009759, L484_009777, L484_009795, L484_009816, L484_009820, L484_009836, L484_009870, L484_009900, L484_009916, L484_009941,
L484_009948, L484_009954, L484_009960, L484_009963, L484_009964, L484_009966, L484_009974, L484_009989, L484_010018, L484_010024, L484_010053, L484_010091, L484_010097, L484_010098, L484_010102, L484_010103, L484_010125, L484_010166, L484_010181, L484_010198, L484_010231, L484_010245, L484_010275, L484_010286, L484_010287,
L484_010321, L484_010330, L484_010342, L484_010343, L484_010345, L484_010375, L484_010390, L484_010396, L484_010401, L484_010402, L484_010407, L484_010420, L484_010511, L484_010513, L484_010521, L484_010540, L484_010568, L484_010711, L484_010719, L484_010745, L484_010774, L484_010791, L484_010820, L484_010832, L484_010844,
L484_010863, L484_010886, L484_010922, L484_010945, L484_010947, L484_010958, L484_010972, L484_010976, L484_010979, L484_011003, L484_011007, L484_011016, L484_011050, L484_011054, L484_011066, L484_011071, L484_011081, L484_011098, L484_011134, L484_011150, L484_011151, L484_011165, L484_011176, L484_011186, L484_011194,
L484_011207, L484_011231, L484_011234, L484_011275, L484_011276, L484_011280, L484_011293, L484_011302, L484_011320, L484_011325, L484_011326, L484_011339, L484_011340, L484_011481, L484_011512, L484_011554, L484_011562, L484_011592, L484_011607, L484_011625, L484_011635, L484_011655, L484_011660, L484_011693, L484_011734,
L484_011736, L484_011774, L484_011802, L484_011803, L484_011809, L484_011814, L484_011815, L484_011828, L484_011839, L484_011845, L484_011848, L484_011888, L484_011894, L484_011901, L484_011929, L484_011931, L484_011952, L484_011961, L484_012016, L484_012041, L484_012067, L484_012086, L484_012103, L484_012116, L484_012118,
L484_012174, L484_012180, L484_012197, L484_012232, L484_012236, L484_012237, L484_012239, L484_012248, L484_012249, L484_012250, L484_012281, L484_012336, L484_012337, L484_012356, L484_012408, L484_012415, L484_012424, L484_012432, L484_012479, L484_012524, L484_012543, L484_012549, L484_012551, L484_012555, L484_012559,
L484_012583, L484_012589, L484_012619, L484_012629, L484_012646, L484_012662, L484_012766, L484_012782, L484_012799, L484_012807, L484_012834, L484_012839, L484_012841, L484_012842, L484_012870, L484_012880, L484_012892, L484_012928, L484_012932, L484_012967, L484_013005, L484_013042, L484_013045, L484_013051, L484_013083,
L484_013085, L484_013106, L484_013138, L484_013145, L484_013163, L484_013172, L484_013190, L484_013195, L484_013245, L484_013248, L484_013252, L484_013291, L484_013300, L484_013308, L484_013349, L484_013363, L484_013367, L484_013369, L484_013377, L484_013404, L484_013420, L484_013431, L484_013446, L484_013448, L484_013462,
L484_013470, L484_013509, L484_013511, L484_013527, L484_013570, L484_013581, L484_013586, L484_013616, L484_013630, L484_013654, L484_013668, L484_013678, L484_013683, L484_013717, L484_013749, L484_013751, L484_013778, L484_013784, L484_013801, L484_013829, L484_013857, L484_013861, L484_013871, L484_013919, L484_013926,
L484_013954, L484_013984, L484_013994, L484_014002, L484_014029, L484_014055, L484_014081, L484_014099, L484_014111, L484_014123, L484_014148, L484_014183, L484_014185, L484_014213, L484_014219, L484_014223, L484_014240, L484_014304, L484_014307, L484_014375, L484_014395, L484_014403, L484_014419, L484_014444, L484_014445,
L484_014446, L484_014447, L484_014451, L484_014458, L484_014460, L484_014463, L484_014483, L484_014487, L484_014490, L484_014494, L484_014499, L484_014544, L484_014547, L484_014555, L484_014568, L484_014591, L484_014607, L484_014611, L484_014612, L484_014620, L484_014667, L484_014757, L484_014796, L484_014800, L484_014803,
L484_014814, L484_014864, L484_014866, L484_014869, L484_014940, L484_014942, L484_014952, L484_014991, L484_015010, L484_015015, L484_015038, L484_015046, L484_015055, L484_015058, L484_015067, L484_015070, L484_015073, L484_015102, L484_015129, L484_015170, L484_015209, L484_015308, L484_015310, L484_015321, L484_015322,
L484_015341, L484_015342, L484_015370, L484_015373, L484_015377, L484_015387, L484_015413, L484_015442, L484_015458, L484_015485, L484_015486, L484_015502, L484_015596, L484_015610, L484_015613, L484_015633, L484_015657, L484_015674, L484_015699, L484_015714, L484_015758, L484_015761, L484_015780, L484_015814, L484_015821,
L484_015827, L484_015835, L484_015853, L484_015854, L484_015869, L484_015898, L484_015942, L484_015943, L484_015950, L484_015984, L484_016090, L484_016094, L484_016255, L484_016259, L484_016272, L484_016276, L484_016278, L484_016303, L484_016307, L484_016314, L484_016334, L484_016411, L484_016431, L484_016432, L484_016447,
L484_016475, L484_016508, L484_016520, L484_016524, L484_016525, L484_016526, L484_016535, L484_016540, L484_016546, L484_016561, L484_016588, L484_016618, L484_016665, L484_016668, L484_016677, L484_016678, L484_016680, L484_016685, L484_016686, L484_016695, L484_016722, L484_016776, L484_016816, L484_016838, L484_016894,
L484_016903, L484_016916, L484_016931, L484_016955, L484_016965, L484_017016, L484_017019, L484_017060, L484_017067, L484_017068, L484_017075, L484_017092, L484_017093, L484_017116, L484_017132, L484_017189, L484_017191, L484_017205, L484_017210, L484_017230, L484_017239, L484_017259, L484_017271, L484_017358, L484_017368,
L484_017374, L484_017385, L484_017387, L484_017418, L484_017427, L484_017445, L484_017463, L484_017466, L484_017467, L484_017512, L484_017513, L484_017551, L484_017588, L484_017603, L484_017611, L484_017613, L484_017617, L484_017620, L484_017621, L484_017626, L484_017645, L484_017655, L484_017680, L484_017691, L484_017693,
L484_017710, L484_017712, L484_017727, L484_017764, L484_017765, L484_017768, L484_017819, L484_017844, L484_017847, L484_017853, L484_017874, L484_017947, L484_018019, L484_018020, L484_018031, L484_018041, L484_018077, L484_018078, L484_018088, L484_018096, L484_018097, L484_018150, L484_018160, L484_018163, L484_018210,
L484_018223, L484_018227, L484_018228, L484_018237, L484_018262, L484_018305, L484_018334, L484_018347, L484_018365, L484_018424, L484_018429, L484_018464, L484_018473, L484_018485, L484_018490, L484_018501, L484_018526, L484_018581, L484_018616, L484_018618, L484_018619, L484_018634, L484_018647, L484_018651, L484_018664,
L484_018683, L484_018684, L484_018689, L484_018712, L484_018748, L484_018773, L484_018786, L484_018796, L484_018810, L484_018812, L484_018814, L484_018816, L484_018819, L484_018823, L484_018824, L484_018826, L484_018842, L484_018844, L484_018856, L484_018976, L484_018979, L484_018982, L484_018985, L484_018988, L484_018994,
L484_018997, L484_019003, L484_019004, L484_019017, L484_019029, L484_019040, L484_019050, L484_019087, L484_019150, L484_019153, L484_019154, L484_019165, L484_019172, L484_019173, L484_019179, L484_019189, L484_019190, L484_019211, L484_019213, L484_019225, L484_019227, L484_019274, L484_019288, L484_019294, L484_019306,
L484_019319, L484_019402, L484_019502, L484_019522, L484_019523, L484_019538, L484_019554, L484_019576, L484_019584, L484_019591, L484_019631, L484_019633, L484_019637, L484_019652, L484_019668, L484_019696, L484_019697, L484_019700, L484_019749, L484_019767, L484_019785, L484_019841, L484_019846, L484_019849, L484_019852,
L484_019855, L484_019861, L484_019870, L484_019878, L484_019892, L484_019940, L484_019967, L484_019979, L484_020019, L484_020057, L484_020109, L484_020133, L484_020144, L484_020151, L484_020155, L484_020188, L484_020215, L484_020225, L484_020250, L484_020252, L484_020276, L484_020280, L484_020302, L484_020303, L484_020322,
L484_020324, L484_020331, L484_020347, L484_020353, L484_020377, L484_020382, L484_020391, L484_020412, L484_020413, L484_020504, L484_020506, L484_020516, L484_020517, L484_020546, L484_020555, L484_020609, L484_020631, L484_020682, L484_020711, L484_020722, L484_020730, L484_020763, L484_020766, L484_020846, L484_020930,
L484_020934, L484_020974, L484_021011, L484_021023, L484_021065, L484_021088, L484_021103, L484_021107, L484_021117, L484_021123, L484_021128, L484_021133, L484_021140, L484_021182, L484_021189, L484_021255, L484_021256, L484_021279, L484_021287, L484_021289, L484_021301, L484_021302, L484_021420, L484_021459, L484_021500,
L484_021537, L484_021538, L484_021568, L484_021585, L484_021627, L484_021645, L484_021653, L484_021675, L484_021695, L484_021702, L484_021772, L484_021796, L484_021821, L484_021852, L484_021854, L484_021893, L484_021910, L484_021923, L484_021951, L484_021961, L484_021989, L484_022033, L484_022051, L484_022075, L484_022084,
L484_022090, L484_022107, L484_022167, L484_022183, L484_022184, L484_022211, L484_022224, L484_022279, L484_022282, L484_022325, L484_022327, L484_022328, L484_022334, L484_022336, L484_022362, L484_022363, L484_022436, L484_022445, L484_022447, L484_022459, L484_022460, L484_022471, L484_022502, L484_022506, L484_022514,
L484_022548, L484_022578, L484_022581, L484_022583, L484_022596, L484_022624, L484_022681, L484_022746, L484_022747, L484_022752, L484_022758, L484_022768, L484_022772, L484_022827, L484_022832, L484_022837, L484_022841, L484_022857, L484_022880, L484_022897, L484_022933, L484_022934, L484_022938, L484_022961, L484_022968,
L484_022980, L484_023006, L484_023091, L484_023135, L484_023142, L484_023171, L484_023204, L484_023205, L484_023210, L484_023229, L484_023255, L484_023264, L484_023279, L484_023301, L484_023313, L484_023314, L484_023318, L484_023349, L484_023352, L484_023377, L484_023393, L484_023437, L484_023440, L484_023493, L484_023507,
L484_023513, L484_023518, L484_023525, L484_023550, L484_023562, L484_023563, L484_023584, L484_023588, L484_023640, L484_023685, L484_023769, L484_023790, L484_023830, L484_023851, L484_023862, L484_023877, L484_023880, L484_023896, L484_023907, L484_023925, L484_023926, L484_023927, L484_023937, L484_023950, L484_023952,
L484_023980, L484_023981, L484_023987, L484_024064, L484_024069, L484_024076, L484_024084, L484_024095, L484_024124, L484_024136, L484_024170, L484_024193, L484_024209, L484_024256, L484_024297, L484_024336, L484_024374, L484_024378, L484_024391, L484_024395, L484_024399, L484_024405, L484_024430, L484_024447, L484_024452,
L484_024454, L484_024467, L484_024470, L484_024476, L484_024496, L484_024507, L484_024511, L484_024515, L484_024518, L484_024527, L484_024569, L484_024621, L484_024630, L484_024632, L484_024657, L484_024669, L484_024743, L484_024767, L484_024781, L484_024784, L484_024805, L484_024844, L484_024878, L484_024922, L484_024952,
L484_024977, L484_024979, L484_024980, L484_024986, L484_025029, L484_025036, L484_025066, L484_025074, L484_025079, L484_025132, L484_025136, L484_025171, L484_025174, L484_025175, L484_025200, L484_025217, L484_025277, L484_025286, L484_025287, L484_025313, L484_025387, L484_025404, L484_025421, L484_025461, L484_025467,
L484_025476, L484_025483, L484_025526, L484_025582, L484_025601, L484_025603, L484_025629, L484_025665, L484_025690, L484_025693, L484_025694, L484_025706, L484_025755, L484_025775, L484_025785, L484_025789, L484_025795, L484_025811, L484_025845, L484_025870, L484_025883, L484_025917, L484_025951, L484_025985, L484_026006,
L484_026030, L484_026040, L484_026053, L484_026058, L484_026079, L484_026088, L484_026094, L484_026110, L484_026149, L484_026198, L484_026204, L484_026207, L484_026240, L484_026244, L484_026255, L484_026262, L484_026270, L484_026284, L484_026285, L484_026287, L484_026291, L484_026295, L484_026309, L484_026321, L484_026364,
L484_026393, L484_026398, L484_026410, L484_026418, L484_026523, L484_026530, L484_026545, L484_026563, L484_026568, L484_026570, L484_026571, L484_026578, L484_026593, L484_026614, L484_026619, L484_026626, L484_026632, L484_026638, L484_026646, L484_026653, L484_026671, L484_026700, L484_026706, L484_026707, L484_026709,
L484_026774, L484_026793, L484_026847, L484_026870, L484_026875, L484_026909, L484_026981, L484_026986, L484_026993, L484_027014, L484_027023, L484_027039, L484_027074, L484_027081, L484_027084, L484_027092, L484_027104, L484_027123, L484_027132, L484_027136, L484_027140, L484_027166, L484_027170, L484_027187, L484_027203,
L484_027262, L484_027263, L484_027269, L484_027274, L484_027333, L484_027335, L484_027343, L484_027359, L484_027366, L484_027369, L484_027389, L484_027417, L484_027433, L484_027438, L484_027443, L484_027470, L484_027471, L484_027473, L484_027495, L484_027499, L484_027500, L484_027524, L484_027537, L484_027546, L484_027586,
L484_027588, L484_027628, L484_027648, L484_027711, L484_027713, L484_027714, L484_027735, L484_027750, L484_027755, L484_027773, L484_027780, L484_027790, L484_027821, L484_027824, L484_027845, L484_027852, L484_027856, L484_027933, L484_027954, L484_027965, L484_027978, L484_028036, L484_028048, L484_028057, L484_028074,
L484_028100, Probable, Protein, Uncharacterized
